A KEGG organism pathway
Organism: Gordonia phthalatica (Prokaryotes > Bacteria > Actinomycetota > Gordonia)
The steps and any description are KEGG's general ones. This genome's genes are matched to them by orthology.

Reaction sequence 1
(1) L-Glutamate => 4-Aminobutanoate. L-Glutamate <=> 4-Aminobutanoate + CO2 (R00261, EC 4.1.1.15). Catalysed by glutamate decarboxylase: ACH46_02280.
(2) 4-Aminobutanoate <=> Succinate semialdehyde. 4-Aminobutanoate + 2-Oxoglutarate <=> Succinate semialdehyde + L-Glutamate (R01648, EC 2.6.1.19). Catalysed by 4-aminobutyrate aminotransferase: ACH46_18330.
(3) Succinate semialdehyde => Succinate. Succinate semialdehyde + NAD+ + H2O <=> Succinate + NADH + H+ (R00713, EC 1.2.1.16). Catalysed by succinate-semialdehyde dehydrogenase / glutarate-semialdehyde dehydrogenase: ACH46_00915, ACH46_07325, ACH46_18320. Alternatively: Succinate semialdehyde + NADP+ + H2O <=> Succinate + NADPH + H+ (R00714, EC 1.2.1.16, 1.2.1.79). Catalysed by succinate-semialdehyde dehydrogenase / glutarate-semialdehyde dehydrogenase: ACH46_00915, ACH46_07325, ACH46_18320.

Reaction sequence 2 (genes listed for only part of it)
(1) Acetyl-CoA <=> Acetoacetyl-CoA. 2 Acetyl-CoA <=> CoA + Acetoacetyl-CoA (R00238, EC 2.3.1.9). Catalysed by acetyl-CoA C-acetyltransferase: ACH46_01565, ACH46_05230, ACH46_05770, ACH46_07345, ACH46_07755, ACH46_17465, ACH46_18870, ACH46_18875, ACH46_19125, ACH46_19620.
(2) Acetoacetyl-CoA + Acetyl-CoA => (S)-3-Hydroxy-3-methylglutaryl-CoA. Reaction R01978. No gene is listed for this step.
(3) (S)-3-Hydroxy-3-methylglutaryl-CoA => Acetoacetate + Acetyl-CoA. (S)-3-Hydroxy-3-methylglutaryl-CoA <=> Acetyl-CoA + Acetoacetate (R01360, EC 4.1.3.4). Catalysed by hydroxymethylglutaryl-CoA lyase: ACH46_08950.
(4) Acetoacetate <=> (R)-3-Hydroxybutanoate. (R)-3-Hydroxybutanoate + NAD+ <=> Acetoacetate + NADH + H+ (R01361, EC 1.1.1.30). Catalysed by 3-hydroxybutyrate dehydrogenase: ACH46_05425.
(5) From the product of step 3: Acetoacetate => Acetone. Reaction R01366. No gene is listed for this step.

Further reactions
* Acetoacetate <=> Acetoacetyl-CoA. Succinyl-CoA + Acetoacetate <=> Succinate + Acetoacetyl-CoA (R00410, EC 2.8.3.5). Catalysed by 3-oxoacid CoA-transferase subunit A: ACH46_11425; 3-oxoacid CoA-transferase subunit B: ACH46_11420.
* Acetoacetate => Acetoacetyl-CoA. ATP + Acetoacetate + CoA <=> AMP + Diphosphate + Acetoacetyl-CoA (R01357, EC 6.2.1.16). Catalysed by acetoacetyl-CoA synthetase: ACH46_04170.
* Methyl acetate => Methanol. Methyl acetate + H2O <=> Acetate + Methanol (R10705, EC 3.1.1.114). Catalysed by methyl acetate hydrolase: ACH46_15115.
* Succinate <=> Fumarate. Quinone + Succinate <=> Hydroquinone + Fumarate (R02164, EC 1.3.5.1). Catalysed by succinate dehydrogenase flavoprotein subunit: ACH46_06495; succinate dehydrogenase iron-sulfur subunit: ACH46_06490; succinate dehydrogenase cytochrome b subunit: ACH46_06505; succinate dehydrogenase membrane anchor subunit: ACH46_06500.
* Pyruvate => (S)-2-Acetolactate. (S)-2-Acetolactate + CO2 <=> 2 Pyruvate (R00226, EC 2.2.1.6). Catalysed by acetolactate synthase I/II/III large subunit: ACH46_14160, ACH46_19945; acetolactate synthase I/III small subunit: ACH46_14155.
* (R)-Acetoin <=> (R,R)-Butane-2,3-diol. (R,R)-Butane-2,3-diol + NAD+ <=> (R)-Acetoin + NADH + H+ (R02946, EC 1.1.1.4). Catalysed by (R,R)-butanediol dehydrogenase / meso-butanediol dehydrogenase / diacetyl reductase: ACH46_02255, ACH46_02995, ACH46_17480; meso-butanediol dehydrogenase / (S,S)-butanediol dehydrogenase / diacetyl reductase: ACH46_07360.
* Diacetyl => (R)-Acetoin. (R)-Acetoin + NAD+ <=> Diacetyl + NADH + H+ (R02855, EC 1.1.1.303). Catalysed by (R,R)-butanediol dehydrogenase / meso-butanediol dehydrogenase / diacetyl reductase: ACH46_02255, ACH46_02995, ACH46_17480; meso-butanediol dehydrogenase / (S,S)-butanediol dehydrogenase / diacetyl reductase: ACH46_07360.
* Diacetyl => (S)-Acetoin. Diacetyl + NADH + H+ <=> (S)-Acetoin + NAD+ (R09078, EC 1.1.1.304). Catalysed by meso-butanediol dehydrogenase / (S,S)-butanediol dehydrogenase / diacetyl reductase: ACH46_07360.
* (S)-Acetoin <=> (S,S)-Butane-2,3-diol. (S,S)-Butane-2,3-diol + NAD+ <=> (S)-Acetoin + NADH + H+ (R03707, EC 1.1.1.76). Catalysed by meso-butanediol dehydrogenase / (S,S)-butanediol dehydrogenase / diacetyl reductase: ACH46_07360.
* Butanal => Butanoyl-CoA. Butanal + CoA + NAD+ <=> Butanoyl-CoA + NADH + H+ (R01172, EC 1.2.1.10). Catalysed by acetaldehyde dehydrogenase (acetylating): ACH46_00615; acetaldehyde dehydrogenase: ACH46_11980.
* Crotonoyl-CoA <=> (S)-3-Hydroxybutanoyl-CoA. (S)-3-Hydroxybutanoyl-CoA <=> Crotonoyl-CoA + H2O (R03026, EC 4.2.1.150, 4.2.1.17). Catalysed by enoyl-CoA hydratase: ACH46_05605, ACH46_16710; short-chain-enoyl-CoA hydratase: ACH46_13350; 3-hydroxyacyl-CoA dehydrogenase / enoyl-CoA hydratase / 3-hydroxybutyryl-CoA epimerase: ACH46_19615.
* (S)-3-Hydroxybutanoyl-CoA <=> Acetoacetyl-CoA. (S)-3-Hydroxybutanoyl-CoA + NAD+ <=> Acetoacetyl-CoA + NADH + H+ (R01975, EC 1.1.1.35). Catalysed by 3-hydroxyacyl-CoA dehydrogenase / enoyl-CoA hydratase / 3-hydroxybutyryl-CoA epimerase: ACH46_19615.
* (S)-3-Hydroxybutanoyl-CoA <=> Acetoacetyl-CoA. (S)-3-Hydroxybutanoyl-CoA + NADP+ <=> Acetoacetyl-CoA + NADPH + H+ (R01976, EC 1.1.1.157). Catalysed by 3-hydroxybutyryl-CoA dehydrogenase: ACH46_02625, ACH46_07705, ACH46_13355, ACH46_14685.
* (S)-3-Hydroxybutanoyl-CoA <=> (R)-3-Hydroxybutanoyl-CoA (R03276, EC 5.1.2.3). Catalysed by 3-hydroxyacyl-CoA dehydrogenase / enoyl-CoA hydratase / 3-hydroxybutyryl-CoA epimerase: ACH46_19615.
* (R)-3-Hydroxybutanoyl-CoA <=> Poly-beta-hydroxybutyrate. n (R)-3-Hydroxybutanoyl-CoA <=> Poly-beta-hydroxybutyrate + n CoA (R04254, EC 2.3.1.304). Catalysed by poly[(R)-3-hydroxyalkanoate] polymerase subunit PhaC: ACH46_08870, ACH46_09865, ACH46_14815, ACH46_19080.
* Maleic acid <=> Fumarate (R01087, EC 5.2.1.1). Catalysed by maleate isomerase: ACH46_09950.
* meso-2,3-Butanediol <=> (S)-Acetoin. meso-2,3-Butanediol + NAD+ <=> (S)-Acetoin + NADH + H+ (R10504, EC 1.1.1.-). Catalysed by (R,R)-butanediol dehydrogenase / meso-butanediol dehydrogenase / diacetyl reductase: ACH46_02255, ACH46_02995, ACH46_17480.
* meso-2,3-Butanediol <=> (R)-Acetoin. meso-2,3-Butanediol + NAD+ <=> (R)-Acetoin + NADH + H+ (R10505, EC 1.1.1.-). Catalysed by meso-butanediol dehydrogenase / (S,S)-butanediol dehydrogenase / diacetyl reductase: ACH46_07360.

Compounds on the reference map, across all species
Pyruvate; Acetyl-CoA; L-Glutamate; 2-Oxoglutarate; Succinate; Succinyl-CoA; Fumarate; Methanol; Butanoyl-CoA; Acetoacetate; Acetone; Succinate semialdehyde; Butanoic acid; Acetoacetyl-CoA; 4-Aminobutanoate; (S)-3-Hydroxy-3-methylglutaryl-CoA; (R)-Malate; Diacetyl; (R)-Acetoin; Crotonoyl-CoA; 4-Hydroxybutanoic acid; (R)-3-Hydroxybutanoate; (S)-3-Hydroxybutanoyl-CoA; Maleic acid; Butanal; (S)-Acetoin; Propan-2-ol; Vinylacetyl-CoA; Glutaconyl-1-CoA; Butanoylphosphate; 2-Hydroxyglutarate; (R,R)-Butane-2,3-diol; (S,S)-Butane-2,3-diol; 2-Hydroxyglutaryl-CoA; (R)-3-Hydroxybutanoyl-CoA; (R)-3-((R)-3-Hydroxybutanoyloxy)butanoate; (S)-2-Acetolactate; 1-Butanol; Poly-beta-hydroxybutyrate; 3-Butynoate; 3-Butyn-1-al; 3-Butyn-1-ol; 4-Hydroxybutyryl-CoA; Methyl acetate; meso-2,3-Butanediol; Propane; Butane

This pathway is Butanoate metabolism - Gordonia phthalatica.
KEGG pathway goq00650
Class: Metabolism > Carbohydrate metabolism

Modules complete in this genome
* GABA (gamma-Aminobutyrate) shunt (M00027)

Related pathways
* Glycolysis / Gluconeogenesis; Citrate cycle (TCA cycle); Alanine, aspartate and glutamate metabolism; Arginine and proline metabolism; Pyruvate metabolism; Vitamin B6 metabolism
